# Endocytosis - Armigeres subalbatus
KEGG pathway asua04144
Organism: Armigeres subalbatus (Eukaryotes > Animals > Insects > Diptera)
Projected from a reference pathway through KEGG orthologs, so not all of it need apply to this organism.
Class: Cellular Processes > Transport and catabolism

Interactions and regulation (reference wiring, genes placed by orthology):
- Key: -> activation, -| inhibition, => induced expression, =| repressed expression, --- binding, -+- dissociation, ..> indirect effect, -/- lost interaction, ... state change.
- babo phosphorylates Smox
- the complex of EndoB/134202499 [SH3GL]/134226146 [SH3GL] + Cbl --- Egfr
- the complex of lqf + Eps-15 --- Egfr
- Cbl group (Cbl, elgi, Smurf, Su(dx), 134205829 [NEDD4], 134207036 [NEDD4], 134219562 [NEDD4]) ubiquitinates Egfr
- 134202698 [VPS45]/134203976 [VPS45] --- Rbsn-5
- Rbsn-5 --- Past1
- Past1 --- Rip11
- Rip11 --- Rab11
- Vps60 --- 134205840 [VPS4]/134211570 [VPS4]
- 134205840 [VPS4]/134211570 [VPS4] --- Vta1
- 134220571 [CHMP7] --- shrb
- shrb --- ALiX
- Chmp1 --- the complex of 134205840 [VPS4]/134211570 [VPS4] + Vta1; Vps2
- Hrs --- Stam
- Mvb12 --- ALiX

Genes:
- Arf51F (134209021): ADP-ribosylation factor 6 [K07941]
- PIP5K59B (134213259): uncharacterized protein LOC134213259 isoform X1 [K00889; EC 2.7.1.68]
- Pld (134223224): phospholipase D2 isoform X1 [K01115; EC 3.1.4.4]
- shi (134225174): dynamin isoform X1 [K01528; EC 3.6.5.5]
- Chc (134226221): clathrin heavy chain [K04646]
- AP-2mu (134218499): AP-2 complex subunit mu [K11826]
- AP-2sigma (134224531): AP-2 complex subunit sigma [K11827]
- babo (134213603): LOW QUALITY PROTEIN: TGF-beta receptor type-1 [K04674; EC 2.7.11.30]
- Sara (134227435): zinc finger FYVE domain-containing protein 9 [K04679]
- Smox (134212642): mothers against decapentaplegic homolog 3 [K23605]
- Egfr (134213154): epidermal growth factor receptor isoform X1 [K04361; EC 2.7.10.1]
- Cbl (134208844): E3 ubiquitin-protein ligase CBL-B isoform X1 [K04707; EC 2.3.2.27]
- 134202499: endophilin-A-like isoform X1 [K11247]
- 134226146: endophilin-A-like isoform X1 [K11247]
- EndoB (134224911): endophilin-B1 isoform X1 [K11248]
- Amph (134209757): amphiphysin isoform X1 [K12562]
- lqf (134217538): epsin-1 isoform X1 [K12471]
- Eps-15 (134213100): epidermal growth factor receptor substrate 15-like 1 isoform X1 [K12472]
- 134221140: protein spartin [K19366]
- 134205829: E3 ubiquitin-protein ligase Nedd-4-like isoform X1 [K10591; EC 2.3.2.26]
- 134207036: E3 ubiquitin-protein ligase Nedd-4-like [K10591; EC 2.3.2.26]
- 134219562: E3 ubiquitin-protein ligase Nedd-4-like isoform X1 [K10591; EC 2.3.2.26]
- elgi (134225586): E3 ubiquitin-protein ligase NRDP1 [K11981; EC 2.3.2.27]
- Smurf (134224306): E3 ubiquitin-protein ligase SMURF2 [K04678; EC 2.3.2.26]
- Su(dx) (134213343): E3 ubiquitin-protein ligase Su(dx) [K05633; EC 2.3.2.26]
- 134216790: low density lipoprotein receptor adapter protein 1-A-like [K12474]
- Dab (134211297): protein disabled isoform X1 [K12475]
- Gprk1 (134226492): G protein-coupled receptor kinase 1 isoform X1 [K00910; EC 2.7.11.15]
- Gprk2 (134225416): G protein-coupled receptor kinase 2 [K08291; EC 2.7.11.16]
- krz (134225461): beta-arrestin-1 isoform X1 [K04439]
- WASp (134206285): actin nucleation-promoting factor WASL isoform X1 [K23612]
- Arp2 (134205350): actin-related protein 2 isoform X1 [K17260]
- 134210591: actin-related protein 3 [K18584]
- Arpc1 (134216852): actin-related protein 2/3 complex subunit 1A-B [K05757]
- Arpc2 (134213180): probable actin-related protein 2/3 complex subunit 2 [K05758]
- Arpc3A (134227225): actin-related protein 2/3 complex subunit 3 [K05756]
- 134202241: actin-related protein 2/3 complex subunit 4 [K05755]
- 134226845: actin-related protein 2/3 complex subunit 4 [K05755]
- 134227647: actin-related protein 2/3 complex subunit 4 [K05755]
- Arpc5 (134216309): actin-related protein 2/3 complex subunit 5-C isoform X1 [K05754]
- Hsc70-2 (134207150): heat shock 70 kDa protein cognate 2 [K03283]
- 134211038: heat shock 70 kDa protein cognate 4-like [K03283]
- 134226245: heat shock 70 kDa protein cognate 4 [K03283]
- 134226386: heat shock protein 70 A1-like [K03283]
- 134226393: heat shock protein 70 A1-like [K03283]
- 134226412: heat shock protein 70 B2-like [K03283]
- 134226417: heat shock protein 70 A1-like [K03283]
- 134226428: heat shock protein 70 A1-like [K03283]
- 134226438: heat shock protein 70 B2-like [K03283]
- 134226446: LOW QUALITY PROTEIN: heat shock protein 70 B2-like [K03283]
- 134226452: heat shock protein 70 A1-like [K03283]
- 134226459: heat shock protein 70 A1-like [K03283]
- 134227422: heat shock protein 70 B2-like [K03283]
- SWIP (134205408): WASH complex subunit 4 [K18465]
- Strump (134211089): WASH complex subunit 5 [K18464]
- FAM21 (134212424): WASH complex subunit 2 [K18462]
- wash (134225573): WASH complex subunit 1 [K18461]
- CCDC53 (134211123): WASH complex subunit 3 [K18463]
- cpa (134210737): F-actin-capping protein subunit alpha [K10364]
- 134204174: F-actin-capping protein subunit beta isoform X1 [K10365]
- 134217787: LOW QUALITY PROTEIN: F-actin-capping protein subunit beta-like [K10365]
- Vps29 (134214289): vacuolar protein sorting-associated protein 29 [K18467]
- Vps26 (134210740): vacuolar protein sorting-associated protein 26B-like [K18466]
- Vps35 (134218341): vacuolar protein sorting-associated protein 35 isoform X1 [K18468]
- Snx3 (134220945): sorting nexin-12 [K17918]
- Usp8 (134224106): ubiquitin carboxyl-terminal hydrolase 8 isoform X1 [K11839; EC 3.4.19.12]
- 134210246: STAM-binding protein [K11866; EC 3.4.19.12]
- Rab7 (134227579): ras-related protein rab7 [K07897; EC 3.6.5.2]
- Hrs (134212204): hepatocyte growth factor-regulated tyrosine kinase substrate isoform X1 [K12182]
- Stam (134213501): signal transducing adapter molecule 2 [K04705]
- TSG101 (134214562): tumor susceptibility gene 101 protein [K12183]
- Mvb12 (134220134): uncharacterized protein LOC134220134 [K12186]
- Vps28 (134215519): vacuolar protein sorting-associated protein 28 homolog [K12184]
- 134202620: vacuolar protein sorting-associated protein 37A-like [K12185]
- 134227754: vacuolar protein sorting-associated protein 37A-like [K12185]
- Vps37B (134228184): vacuolar protein sorting-associated protein 37B [K12185]
- lsn (134213917): vacuolar-sorting protein SNF8 isoform X1 [K12188]
- Vps36 (134225553): vacuolar protein-sorting-associated protein 36 [K12190]
- Vps25 (134224993): vacuolar protein-sorting-associated protein 25 [K12189]
- Vps20 (134215583): charged multivesicular body protein 6 [K12195]
- shrb (134214709): charged multivesicular body protein 4b [K12194]
- 134204976: charged multivesicular body protein 3-like [K12193]
- Vps2 (134225935): charged multivesicular body protein 2a [K12191]
- 134220571: charged multivesicular body protein 7 [K15053]
- 134205840: vacuolar protein sorting-associated protein 4 [K12196]
- 134211570: vacuolar protein sorting-associated protein 4-like isoform X1 [K12196]
- Vta1 (134208773): vacuolar protein sorting-associated protein VTA1 homolog [K12199]
- Chmp1 (134211306): charged multivesicular body protein 1B2 [K12197]
- Vps60 (134210596): charged multivesicular body protein 5 [K12198]
- Ist1 (134215797): IST1 homolog [K19476]
- ALiX (134211719): programmed cell death 6-interacting protein isoform X1 [K12200]
- Lerp (134207634): cation-independent mannose-6-phosphate receptor [K06564]
- Snx1 (134213133): sorting nexin-2 [K17917]
- Snx6 (134220075): sorting nexin-32 [K17920]
- 134208858: tyrosine-protein kinase Src64B-like [K05704; EC 2.7.10.2]
- Src64B (134218440): tyrosine-protein kinase Src64B [K05704; EC 2.7.10.2]
- Rho1 (134211396): ras-like GTP-binding protein Rho1 isoform X1 [K04513]
- Rab5 (134213795): ras-related protein Rab-5B [K07888]
- Rbpn-5 (134207772): rab GTPase-binding effector protein 1 isoform X1 [K12480]
- Rbsn-5 (134207803): rabenosyn-5 [K12481]
- 134206577: protein RUFY3-like [K12482]
- Past1 (134223164): EH domain-containing protein 3 isoform X1 [K12483]
- 134202698: vacuolar protein sorting-associated protein 45-like [K12479]
- 134203976: vacuolar protein sorting-associated protein 45-like [K12479]
- Rab10 (134205701): ras-related protein Rab-10 [K07903]
- Rab8 (134223829): ras-related protein Rab-8A [K07901]
- Rab35 (134225998): ras-related protein Rab-35 [K07876]
- Rab11 (134204966): ras-related protein Rab-11B [K07904]
- Rip11 (134207971): rab11 family-interacting protein 5 isoform X1 [K12484]
- 134202832: kinesin heavy chain-like [K10396; EC 5.6.1.3]
- 134204221: kinesin heavy chain-like [K10396; EC 5.6.1.3]
- 134206730: kinesin heavy chain-like [K10396; EC 5.6.1.3]
- nuf (134224745): rab11 family-interacting protein 4B isoform X1 [K12485]
- baz (134207880): partitioning defective 3 homolog isoform X1 [K04237]
- 134202170: partitioning defective protein 6-like [K06093]
- par-6 (134225419): partitioning defective 6 homolog beta [K06093]
- aPKC (134226456): atypical protein kinase C isoform X1 [K06069; EC 2.7.11.13]
- 134203902: cdc42 homolog [K04393]
- 134227521: cdc42 homolog [K04393]
- 134222223: stromal membrane-associated protein 2 [K12486]
- Git (134210004): ARF GTPase-activating protein Git [K12487]
- Asap (134217918): arfGAP with SH3 domain, ANK repeat and PH domain-containing protein [K12488]
- 134202157: LOW QUALITY PROTEIN: arf-GAP with coiled-coil, ANK repeat and PH domain-containing protein 1-like [K12489]
- 134205670: arf-GAP with coiled-coil, ANK repeat and PH domain-containing protein 1-like [K12489]
- CenG1A (134213549): centaurin-gamma-1A [K12491]
- ArfGAP1 (134210818): ADP-ribosylation factor GTPase-activating protein 1 isoform X1 [K12492]
- ArfGAP3 (134211022): ADP-ribosylation factor GTPase-activating protein 2 [K12493]
- Efa6 (134205688): PH and SEC7 domain-containing protein isoform X1 [K12494]
- siz (134225991): IQ motif and SEC7 domain-containing protein 1 isoform X1 [K12495]
- step (134203996): cytohesin-3 [K18441]
- Sec71 (134212644): brefeldin A-inhibited guanine nucleotide-exchange protein 1 [K18442]
- garz (134219379): Golgi-specific brefeldin A-resistance guanine nucleotide exchange factor 1 [K18443]
- Arf79F (134225277): ADP-ribosylation factor 1 [K07937]
- Arf102F (134205325): ADP-ribosylation factor 2 [K07939]
